# One carbon pool by folate - Hafnia alvei
KEGG pathway hav00670
Organism: Hafnia alvei (Prokaryotes > Bacteria > Enterobacteria > Hafnia)
Projected from a reference pathway through KEGG orthologs, so not all of it need apply to this organism.
Only part of this genome's gene assignments is listed here.
Class: Metabolism > Metabolism of cofactors and vitamins

C1-unit interconversion, prokaryotes (module M00140, partly present):
Step 1: Tetrahydrofolate <=> 5,10-Methylenetetrahydrofolate. 5,10-Methylenetetrahydrofolate + Glycine + H2O <=> Tetrahydrofolate + L-Serine (R00945, EC 2.1.2.1). Catalysed by glycine hydroxymethyltransferase: AT03_05290.
Step 2: 5,10-Methylenetetrahydrofolate <=> 5,10-Methenyltetrahydrofolate. Reaction R01220.
Step 3: 5,10-Methenyltetrahydrofolate <=> 10-Formyltetrahydrofolate. Reaction R01655.
Step 4: 10-Formyltetrahydrofolate <=> Tetrahydrofolate. Tetrahydrofolate + Formate + ATP <=> ADP + Orthophosphate + 10-Formyltetrahydrofolate (R00943, EC 6.3.4.3). Catalysed by formate--tetrahydrofolate ligase: AT03_11320.

Further reactions:
L-Methionine => S-Adenosyl-L-methionine. Orthophosphate + Diphosphate + S-Adenosyl-L-methionine <=> ATP + L-Methionine + H2O (R00177, EC 2.5.1.6). Catalysed by S-adenosylmethionine synthetase: AT03_04240.
5-Methyltetrahydrofolate <=> Tetrahydrofolate. 5-Methyltetrahydrofolate + L-Homocysteine <=> Tetrahydrofolate + L-Methionine (R00946, EC 2.1.1.13). Catalysed by 5-methyltetrahydrofolate--homocysteine methyltransferase: metH (AT03_02485).
Tetrahydrofolate <=> 5,10-Methylenetetrahydrofolate. [Protein]-S8-aminomethyldihydrolipoyllysine + Tetrahydrofolate <=> Dihydrolipoylprotein + 5,10-Methylenetetrahydrofolate + Ammonia (R04125, EC 2.1.2.10). Catalysed by glycine cleavage system T protein (aminomethyltransferase): gcvT (AT03_04380).
5,10-Methylenetetrahydrofolate <=> Dihydrofolate. dUMP + 5,10-Methylenetetrahydrofolate <=> Dihydrofolate + dTMP (R02101, EC 2.1.1.45). Catalysed by thymidylate synthase: AT03_17635.
Dihydrofolate <=> Tetrahydrofolate. Tetrahydrofolate + NAD+ <=> Dihydrofolate + NADH + H+ (R00936, EC 1.5.1.3). Catalysed by dihydrofolate reductase: folA (AT03_18390).
Dihydrofolate <=> Tetrahydrofolate. Tetrahydrofolate + NADP+ <=> Dihydrofolate + NADPH + H+ (R00939, EC 1.5.1.3). Catalysed by dihydrofolate reductase: folA.
5,10-Methylenetetrahydrofolate => 5-Methyltetrahydrofolate. 5-Methyltetrahydrofolate + NAD+ <=> 5,10-Methylenetetrahydrofolate + NADH + H+ (R07168, EC 1.5.1.54). Catalysed by methylenetetrahydrofolate reductase (NADH): metF (AT03_00040).
5,10-Methenyltetrahydrofolate => Folinic acid. Folinic acid <=> 5,10-Methenyltetrahydrofolate + H2O (R02300, EC 2.1.2.10). Catalysed by glycine cleavage system T protein (aminomethyltransferase): gcvT.
Folinic acid => 5,10-Methenyltetrahydrofolate. ATP + Folinic acid + H+ <=> ADP + Orthophosphate + 5,10-Methenyltetrahydrofolate (R02301, EC 6.3.3.2). Catalysed by 5-formyltetrahydrofolate cyclo-ligase: AT03_04350.
5,10-Methenyltetrahydrofolate => Tetrahydrofolate. 5'-Phosphoribosylglycinamide + 5,10-Methenyltetrahydrofolate + H2O <=> 5'-Phosphoribosyl-N-formylglycinamide + Tetrahydrofolate (R04326, EC 2.1.2.2). Catalysed by phosphoribosylglycinamide formyltransferase 1: purN (AT03_15970).
10-Formyltetrahydrofolate => Tetrahydrofolate. 10-Formyltetrahydrofolate + H2O <=> Formate + Tetrahydrofolate (R00944, EC 3.5.1.10). Catalysed by formyltetrahydrofolate deformylase: AT03_10110.
10-Formyltetrahydrofolate <=> Tetrahydrofolate. 10-Formyltetrahydrofolate + 5'-Phosphoribosylglycinamide <=> Tetrahydrofolate + 5'-Phosphoribosyl-N-formylglycinamide (R04325, EC 2.1.2.2). Catalysed by phosphoribosylglycinamide formyltransferase 1: purN.
10-Formyltetrahydrofolate <=> Tetrahydrofolate. 10-Formyltetrahydrofolate + 1-(5'-Phosphoribosyl)-5-amino-4-imidazolecarboxamide <=> Tetrahydrofolate + 1-(5'-Phosphoribosyl)-5-formamido-4-imidazolecarboxamide (R04560, EC 2.1.2.3). Catalysed by phosphoribosylaminoimidazolecarboxamide formyltransferase / IMP cyclohydrolase: purH (AT03_02325).
Folate => Tetrahydrofolate. Tetrahydrofolate + 2 NAD+ <=> Folate + 2 NADH + 2 H+ (R00937, EC 1.5.1.3). Catalysed by dihydrofolate reductase: folA.
Folate => Tetrahydrofolate. Tetrahydrofolate + 2 NADP+ <=> Folate + 2 NADPH + 2 H+ (R00940, EC 1.5.1.3). Catalysed by dihydrofolate reductase: folA.
Folate <=> Dihydrofolate. Dihydrofolate + NAD+ <=> Folate + NADH + H+ (R02235, EC 1.5.1.3). Catalysed by dihydrofolate reductase: folA.
Folate <=> Dihydrofolate. Dihydrofolate + NADP+ <=> Folate + NADPH + H+ (R02236, EC 1.5.1.3). Catalysed by dihydrofolate reductase: folA.

Other genes on the map:
AT03_04390: glycine dehydrogenase [K00281; EC 1.4.4.2]
AT03_01505: dihydrolipoyl dehydrogenase [K00382; EC 1.8.1.4]
AT03_18055: dihydrolipoyl dehydrogenase [K00382; EC 1.8.1.4]
AT03_04385: glycine cleavage system protein H [K02437]

Modules complete in this genome:
Glycine cleavage system (M00621)
